16bestgem Desmarestia herbacea MALE: L-tyrosine biosynthesis I
Organism: Desmarestia herbacea
3 reactions and 9 genes.

1. Chorismate pyruvatemutase
   chorismate <=> prephenate  (cytosol)
   Genes: D_herbacea_M_contig26_6974_1

2. prephenate dehydrogenase (NAD+)
   prephenate + NAD+ => 3-(4-hydroxyphenyl)pyruvate + CO2 + NADH  (cytosol)
   Genes: D_herbacea_M_contig27_7323_1

3. L-Tyrosine:2-oxoglutarate aminotransferase
   L-tyrosine + 2-oxoglutarate <=> 3-(4-hydroxyphenyl)pyruvate + L-glutamate  (cytosol)
   Genes: (D_herbacea_M_contig15_2864_1) or (D_herbacea_M_contig74_14529_1) or (D_herbacea_M_contig392_9999_1) or (D_herbacea_M_contig4_10224_1 and D_herbacea_M_contig4_10222_1 and D_herbacea_M_contig4_10225_1) or (D_herbacea_M_contig91_15781_1) or (D_herbacea_M_contig4_10224_1) or (D_herbacea_M_contig27_7323_1) or (D_herbacea_M_contig4_10222_1)

Genes: D_herbacea_M_contig26_6974_1, D_herbacea_M_contig27_7323_1, D_herbacea_M_contig15_2864_1, D_herbacea_M_contig74_14529_1, D_herbacea_M_contig392_9999_1, D_herbacea_M_contig4_10224_1, D_herbacea_M_contig4_10222_1, D_herbacea_M_contig4_10225_1, D_herbacea_M_contig91_15781_1